Wybutosine-tRNA(Phe) biosynthesis in Rosa chinensis

Class: tRNA modification. Proteins placed by automatic annotation (unreviewed entries).

Member: tRNA 4-demethylwyosine synthase (AdoMet-dependent) (EC 4.1.3.44). Genes: RchiOBHm_Chr6g0301031 (A0A2P6PYN8)
  N(1)-methylguanosine(37) in tRNA(Phe) + pyruvate + S-adenosyl-L-methionine = 4-demethylwyosine(37) in tRNA(Phe) + 5'-deoxyadenosine + L-methionine + CO2 + H2O [RHEA:36347]
Member: tRNA(Phe) 7-[(3-amino-3-carboxypropyl)-4-demethylwyosine(37)-N(4)]-methyltransferase (EC 2.1.1.282); tRNA(Phe) (4-demethylwyosine(37)-C(7)) aminocarboxypropyltransferase (EC 2.5.1.114). Genes: RchiOBHm_Chr5g0003171 (A0A2P6Q2T6)
  4-demethyl-7-[(3S)-3-amino-3-carboxypropyl]wyosine(37) in tRNA(Phe) + S-adenosyl-L-methionine = 7-[(3S)-3-amino-3-carboxypropyl]wyosine(37) in tRNA(Phe) + S-adenosyl-L-homocysteine + H(+) [RHEA:36635]
  4-demethylwyosine(37) in tRNA(Phe) + S-adenosyl-L-methionine = 4-demethyl-7-[(3S)-3-amino-3-carboxypropyl]wyosine(37) in tRNA(Phe) + S-methyl-5'-thioadenosine + H(+) [RHEA:36355]
